# Photosynthesis > calvin cycle > ribose 5-phosphate isomerase

Organism: Hordeum vulgare
Source: MapMan bin assignment (PLAZA 5.0)

Genes assigned to this bin (1):
- Horvu_MOREX_6H01G073100

Identifier: 1.2.9
Parent bin: Photosynthesis > calvin cycle
